Pathway: Peptidoglycan biosynthesis - Adlercreutzia hattorii
KEGG pathway ahat00550
Organism: Adlercreutzia hattorii (Prokaryotes > Bacteria > Actinomycetota > Adlercreutzia)
The steps and any description are KEGG's general ones. This genome's genes are matched to them by orthology.
Class: Metabolism > Glycan biosynthesis and metabolism

## Reactions
  UDP-N-acetyl-alpha-D-glucosamine => UDP-N-acetyl-3-(1-carboxyvinyl)-D-glucosamine. Phosphoenolpyruvate + UDP-N-acetyl-alpha-D-glucosamine <=> UDP-N-acetyl-3-(1-carboxyvinyl)-D-glucosamine + Orthophosphate (R00660, EC 2.5.1.7). Catalysed by UDP-N-acetylglucosamine 1-carboxyvinyltransferase: ADCFC_10580.
  UDP-N-acetyl-3-(1-carboxyvinyl)-D-glucosamine => UDP-N-acetylmuramate. UDP-N-acetylmuramate + NAD+ <=> UDP-N-acetyl-3-(1-carboxyvinyl)-D-glucosamine + NADH + H+ (R03191, EC 1.3.1.98). Catalysed by UDP-N-acetylmuramate dehydrogenase: arcA_1 (ADCFC_09490), ADCFC_22770.
  UDP-N-acetylmuramate => UDP-N-acetylmuramoyl-L-alanine. ATP + UDP-N-acetylmuramate + L-Alanine <=> ADP + Orthophosphate + UDP-N-acetylmuramoyl-L-alanine (R03193, EC 6.3.2.8). Catalysed by UDP-N-acetylmuramate--alanine ligase: murC (ADCFC_09480).
  UDP-N-acetylmuramoyl-L-alanine => UDP-N-acetylmuramoyl-L-alanyl-D-glutamate. ATP + UDP-N-acetylmuramoyl-L-alanine + D-Glutamate <=> ADP + Orthophosphate + UDP-N-acetylmuramoyl-L-alanyl-D-glutamate (R02783, EC 6.3.2.9). Catalysed by UDP-N-acetylmuramoylalanine--D-glutamate ligase: glnA (ADCFC_09450).
  UDP-N-acetylmuramoyl-L-alanyl-gamma-D-glutamyl-L-lysine + D-Alanyl-D-alanine => UDPMurNAc(oyl-L-Ala-D-gamma-Glu-L-Lys-D-Ala-D-Ala). ATP + UDP-N-acetylmuramoyl-L-alanyl-gamma-D-glutamyl-L-lysine + D-Alanyl-D-alanine <=> ADP + Orthophosphate + UDPMurNAc(oyl-L-Ala-D-gamma-Glu-L-Lys-D-Ala-D-Ala) (R04573, EC 6.3.2.10). Catalysed by UDP-N-acetylmuramoyl-tripeptide--D-alanyl-D-alanine ligase: rbo (ADCFC_09430).
  UDPMurNAc(oyl-L-Ala-D-gamma-Glu-L-Lys-D-Ala-D-Ala) + di-trans,poly-cis-Undecaprenyl phosphate => MurAc(oyl-L-Ala-D-gamma-Glu-L-Lys-D-Ala-D-Ala)-diphospho-undecaprenol. UDPMurNAc(oyl-L-Ala-D-gamma-Glu-L-Lys-D-Ala-D-Ala) + di-trans,poly-cis-Undecaprenyl phosphate <=> UMP + MurAc(oyl-L-Ala-D-gamma-Glu-L-Lys-D-Ala-D-Ala)-diphospho-undecaprenol (R05629, EC 2.7.8.13). Catalysed by phospho-N-acetylmuramoyl-pentapeptide-transferase: mraY (ADCFC_09440).
  MurAc(oyl-L-Ala-D-gamma-Glu-L-Lys-D-Ala-D-Ala)-diphospho-undecaprenol => Undecaprenyl-diphospho-N-acetylmuramoyl-(N-acetylglucosamine)-L-alanyl-gamma-D-glutamyl-L-lysyl-D-alanyl-D-alanine. MurAc(oyl-L-Ala-D-gamma-Glu-L-Lys-D-Ala-D-Ala)-diphospho-undecaprenol + UDP-N-acetyl-alpha-D-glucosamine <=> Undecaprenyl-diphospho-N-acetylmuramoyl-(N-acetylglucosamine)-L-alanyl-gamma-D-glutamyl-L-lysyl-D-alanyl-D-alanine + UDP (R05662, EC 2.4.1.227). Catalysed by UDP-N-acetylglucosamine--N-acetylmuramyl-(pentapeptide) pyrophosphoryl-undecaprenol N-acetylglucosamine transferase: murG (ADCFC_09470).
  Undecaprenyl-diphospho-N-acetylmuramoyl-(N-acetylglucosamine)-L-alanyl-gamma-D-glutamyl-L-lysyl-D-alanyl-D-alanine => Undecaprenyl-diphospho-N-acetylmuramoyl-(N-acetylglucosamine)-L-alanyl-D-isoglutaminyl-L-lysyl-D-alanyl-D-alanine. ATP + Undecaprenyl-diphospho-N-acetylmuramoyl-(N-acetylglucosamine)-L-alanyl-gamma-D-glutamyl-L-lysyl-D-alanyl-D-alanine + Ammonia <=> ADP + Orthophosphate + Undecaprenyl-diphospho-N-acetylmuramoyl-(N-acetylglucosamine)-L-alanyl-D-isoglutaminyl-L-lysyl-D-alanyl-D-alanine (R05030, EC 6.3.5.13). Catalysed by lipid II isoglutaminyl synthase (glutamine-hydrolysing): ADCFC_23220.
  UDP-N-acetylmuramoyl-L-alanyl-D-glutamate => UDP-N-acetylmuramoyl-L-alanyl-gamma-D-glutamyl-meso-2,6-diaminopimelate. ATP + UDP-N-acetylmuramoyl-L-alanyl-D-glutamate + meso-2,6-Diaminoheptanedioate <=> ADP + Orthophosphate + UDP-N-acetylmuramoyl-L-alanyl-gamma-D-glutamyl-meso-2,6-diaminopimelate (R02788, EC 6.3.2.13). Catalysed by UDP-N-acetylmuramoyl-L-alanyl-D-glutamate--2,6-diaminopimelate ligase: lgt (ADCFC_09420).
  UDP-N-acetylmuramoyl-L-alanyl-gamma-D-glutamyl-meso-2,6-diaminopimelate + D-Alanyl-D-alanine => UDP-N-acetylmuramoyl-L-alanyl-D-glutamyl-6-carboxy-L-lysyl-D-alanyl-D-alanine. ATP + UDP-N-acetylmuramoyl-L-alanyl-gamma-D-glutamyl-meso-2,6-diaminopimelate + D-Alanyl-D-alanine <=> ADP + Orthophosphate + UDP-N-acetylmuramoyl-L-alanyl-D-glutamyl-6-carboxy-L-lysyl-D-alanyl-D-alanine (R04617, EC 6.3.2.10). Catalysed by UDP-N-acetylmuramoyl-tripeptide--D-alanyl-D-alanine ligase: rbo.
  UDP-N-acetylmuramoyl-L-alanyl-D-glutamyl-6-carboxy-L-lysyl-D-alanyl-D-alanine + di-trans,poly-cis-Undecaprenyl phosphate => Undecaprenyl-diphospho-N-acetylmuramoyl-L-alanyl-D-glutamyl-meso-2,6-diaminopimeloyl-D-alanyl-D-alanine. UDP-N-acetylmuramoyl-L-alanyl-D-glutamyl-6-carboxy-L-lysyl-D-alanyl-D-alanine + di-trans,poly-cis-Undecaprenyl phosphate <=> UMP + Undecaprenyl-diphospho-N-acetylmuramoyl-L-alanyl-D-glutamyl-meso-2,6-diaminopimeloyl-D-alanyl-D-alanine (R05630, EC 2.7.8.13). Catalysed by phospho-N-acetylmuramoyl-pentapeptide-transferase: mraY.
  Undecaprenyl-diphospho-N-acetylmuramoyl-L-alanyl-D-glutamyl-meso-2,6-diaminopimeloyl-D-alanyl-D-alanine => Undecaprenyl-diphospho-N-acetylmuramoyl-(N-acetylglucosamine)-L-alanyl-D-glutamyl-meso-2,6-diaminopimeloyl-D-alanyl-D-alanine. Undecaprenyl-diphospho-N-acetylmuramoyl-L-alanyl-D-glutamyl-meso-2,6-diaminopimeloyl-D-alanyl-D-alanine + UDP-N-acetyl-alpha-D-glucosamine <=> Undecaprenyl-diphospho-N-acetylmuramoyl-(N-acetylglucosamine)-L-alanyl-D-glutamyl-meso-2,6-diaminopimeloyl-D-alanyl-D-alanine + UDP (R05032, EC 2.4.1.227). Catalysed by UDP-N-acetylglucosamine--N-acetylmuramyl-(pentapeptide) pyrophosphoryl-undecaprenol N-acetylglucosamine transferase: murG.
  UDP-N-acetyl-3-(1-carboxyvinyl)-D-glucosamine => UDP-N-acetylmuramate. UDP-N-acetylmuramate + NADP+ <=> UDP-N-acetyl-3-(1-carboxyvinyl)-D-glucosamine + NADPH + H+ (R03192, EC 1.3.1.98). Catalysed by UDP-N-acetylmuramate dehydrogenase: arcA_1, ADCFC_22770.
  D-Alanine <=> D-Alanyl-D-alanine. ATP + 2 D-Alanine <=> ADP + Orthophosphate + D-Alanyl-D-alanine (R01150, EC 6.3.2.4). Catalysed by D-alanine-D-alanine ligase: gph (ADCFC_01340), ddlA (ADCFC_22610).
  trans,trans-Farnesyl diphosphate => di-trans,poly-cis-Undecaprenyl diphosphate. trans,trans-Farnesyl diphosphate + 8 Isopentenyl diphosphate <=> di-trans,poly-cis-Undecaprenyl diphosphate + 8 Diphosphate (R06447, EC 2.5.1.31). Catalysed by undecaprenyl diphosphate synthase: ADCFC_03330.
  di-trans,poly-cis-Undecaprenyl diphosphate => di-trans,poly-cis-Undecaprenyl phosphate. di-trans,poly-cis-Undecaprenyl diphosphate + H2O <=> di-trans,poly-cis-Undecaprenyl phosphate + Orthophosphate (R05627, EC 3.6.1.27). Catalysed by undecaprenyl-diphosphatase: ADCFC_19390.

## Other genes on the map
  ADCFC_04670: hypothetical protein [K05366; EC 2.4.99.28, 3.4.16.4]
  ADCFC_00430: transcriptional regulator [K03588; EC 2.4.99.28]
  ADCFC_09460: hypothetical protein [K03588; EC 2.4.99.28]
  cimA (ADCFC_14430): (R)-citramalate synthase [K05837; EC 2.4.99.28]
  ADCFC_14440: GNAT family acetyltransferase [K05515; EC 3.4.16.4]
  ADCFC_09410: hypothetical protein [K03587; EC 3.4.16.4]
  ADCFC_13140: hypothetical protein [K07258; EC 3.4.16.4]
  ADCFC_20000: hypothetical protein [K07260; EC 3.4.17.14]
